Organism: Fusarium verticillioides 7600. Proteins placed by automatic annotation (unreviewed entries).

Sub-pathway: D-ribose 5-phosphate from beta-D-ribopyranose
Step 2 of 2: ribokinase (EC 2.7.1.15). Genes: FVEG_06101 (W7M2K2), FVEG_13885 (A0A139YBB0)
  D-ribose + ATP = D-ribose 5-phosphate + ADP + H(+) [RHEA:13697]

Pathway: D-ribose degradation (carbohydrate metabolism) in Fusarium verticillioides 7600.
